Fbh1
Organism: Mus musculus (translated from human by orthology)
Evidence: text mining, prediction, high-throughput screens or automatic expansion of pathway diagrams; not curated as such by hand
Identifier: Q8K2I9
Protein name: F-box DNA helicase 1

Text-mined or predicted regulation:
- Transcription factors without a cited paper, each regulates transcription of Fbh1: Atf1, Cebpz, Irf3, Irf9, Pknox1, Znf639 [ReMap, DoRothEA confidence D]; Cebpa, Egr1, Ets1, Mitf, Stat1, Tfap2c [PAZAR, DoRothEA confidence D]; E2f4 [ARACNe-GTEx, PAZAR, DoRothEA confidence D]; Fos [ENCODE-proximal, PAZAR, DoRothEA confidence D]; Nfya [ARACNe-GTEx, ReMap, DoRothEA confidence C]; Sp1, Sp2 [ENCODE-proximal]